Porphyrin metabolism - Jannaschia sp. CCS1
KEGG pathway jan00860
Organism: Jannaschia sp. CCS1 (Prokaryotes > Bacteria > Alphaproteobacteria > Jannaschia)
Projected from a reference pathway through KEGG orthologs, so not all of it need apply to this organism.
Class: Metabolism > Metabolism of cofactors and vitamins

Porphyrins are a group of chemical compounds with the backbone ring structure consisting of four linked pyrrole units. Metal complexes of porphyrins, as well as those of corrinoids with the one-carbon shorter ring structure, play important biological roles. They include iron-containing heme, magnesium-containing chlorophyll, nickel-containing coenzyme F430 and cobalt-containing cobamide (such as vitamin B12 coenzyme) as shown in this map.

Cobalamin biosynthesis, aerobic, uroporphyrinogen III => precorrin 2 => cobyrinate a,c-diamide (module M00925, complete in this genome):
(1) Uroporphyrinogen III => Precorrin 2. 2 S-Adenosyl-L-methionine + Uroporphyrinogen III <=> 2 S-Adenosyl-L-homocysteine + Precorrin 2 (R03194, EC 2.1.1.107). Catalysed by uroporphyrin-III C-methyltransferase / precorrin-2 dehydrogenase / sirohydrochlorin ferrochelatase: Jann_1775, Jann_3047; uroporphyrin-III C-methyltransferase: Jann_2921.
(2) Precorrin 2 => Precorrin 3A. S-Adenosyl-L-methionine + Precorrin 2 <=> S-Adenosyl-L-homocysteine + Precorrin 3A + H+ (R03948, EC 2.1.1.130). Catalysed by precorrin-2/cobalt-factor-2 C20-methyltransferase: Jann_2928.
(3) Precorrin 3A => Precorrin 3B. Precorrin 3A + Oxygen + NADH + H+ <=> Precorrin 3B + NAD+ + H2O (R05217, EC 1.14.13.83). Catalysed by precorrin-3B synthase: Jann_2930.
(4) Precorrin 3B => Precorrin 4. S-Adenosyl-L-methionine + Precorrin 3B <=> S-Adenosyl-L-homocysteine + Precorrin 4 (R05180, EC 2.1.1.131). Catalysed by precorrin-3B C17-methyltransferase / cobalt-factor III methyltransferase: Jann_2927.
(5) Precorrin 4 => Precorrin 5. S-Adenosyl-L-methionine + Precorrin 4 <=> S-Adenosyl-L-homocysteine + Precorrin 5 (R05181, EC 2.1.1.133). Catalysed by precorrin-4/cobalt-precorrin-4 C11-methyltransferase: Jann_2923.
(6) Precorrin 5 => Precorrin 6X. Precorrin 6X + Acetate + S-Adenosyl-L-homocysteine <=> Precorrin 5 + S-Adenosyl-L-methionine + H2O (R05219, EC 2.1.1.152). Catalysed by precorrin-6A synthase: Jann_2920.
(7) Precorrin 6X => Precorrin 6Y. Precorrin 6Y + NADP+ <=> Precorrin 6X + NADPH + H+ (R05150, EC 1.3.1.54). Catalysed by precorrin-6A/cobalt-precorrin-6A reductase: Jann_2926.
(8) Precorrin 6Y => Precorrin 8X. 2 S-Adenosyl-L-methionine + Precorrin 6Y <=> 2 S-Adenosyl-L-homocysteine + Precorrin 8X + CO2 (R05149, EC 2.1.1.132). Catalysed by precorrin-6B C5,15-methyltransferase / cobalt-precorrin-6B C5,C15-methyltransferase: Jann_2925.
(9) Precorrin 8X <=> Hydrogenobyrinate (R05177, EC 5.4.99.61). Catalysed by precorrin-8X/cobalt-precorrin-8 methylmutase: Jann_2929.
(10) Hydrogenobyrinate => Hydrogenobyrinate a,c diamide. Hydrogenobyrinate + 2 L-Glutamine + 2 ATP + 2 H2O <=> Hydrogenobyrinate a,c diamide + 2 Orthophosphate + 2 L-Glutamate + 2 ADP (R05224, EC 6.3.5.9). Catalysed by cobyrinic acid a,c-diamide synthase: Jann_2922.
(11) Hydrogenobyrinate a,c diamide => Cob(II)yrinate a,c diamide. Hydrogenobyrinate a,c diamide + Cobalt ion + ATP + H2O <=> Cob(II)yrinate a,c diamide + Orthophosphate + ADP + H+ (R05227, EC 6.6.1.2). Catalysed by cobaltochelatase CobN: Jann_2931; cobaltochelatase CobS: Jann_2735; cobaltochelatase CobT: Jann_2742.

Cobalamin biosynthesis, anaerobic, uroporphyrinogen III => sirohydrochlorin => cobyrinate a,c-diamide (module M00924, partly present):
(1) Uroporphyrinogen III => Precorrin 2. Reaction R03194 (Jann_1775, Jann_3047, Jann_2921), as in step 1 of module M00925.
(2) Precorrin 2 => Sirohydrochlorin. Precorrin 2 + NAD+ <=> Sirohydrochlorin + NADH + H+ (R03947, EC 1.3.1.76). Catalysed by uroporphyrin-III C-methyltransferase / precorrin-2 dehydrogenase / sirohydrochlorin ferrochelatase: Jann_1775, Jann_3047.
(3) Sirohydrochlorin => Cobalt-sirohydrochlorin. Reaction R05807. No gene is listed for this step.
(4) Cobalt-sirohydrochlorin => Cobalt-factor III. Cobalt-sirohydrochlorin + S-Adenosyl-L-methionine <=> Cobalt-factor III + S-Adenosyl-L-homocysteine (R05808, EC 2.1.1.151). Catalysed by precorrin-2/cobalt-factor-2 C20-methyltransferase: Jann_2928.
(5) Cobalt-factor III => Cobalt-precorrin 4. S-Adenosyl-L-methionine + Cobalt-factor III + Reduced acceptor <=> S-Adenosyl-L-homocysteine + Cobalt-precorrin 4 + Acceptor (R11580, EC 2.1.1.272). Catalysed by precorrin-3B C17-methyltransferase / cobalt-factor III methyltransferase: Jann_2927.
(6) Cobalt-precorrin 4 => Cobalt-precorrin 5A. Cobalt-precorrin 4 + S-Adenosyl-L-methionine <=> Cobalt-precorrin 5A + S-Adenosyl-L-homocysteine (R05810, EC 2.1.1.271). Catalysed by precorrin-4/cobalt-precorrin-4 C11-methyltransferase: Jann_2923.
(7) Cobalt-precorrin 5A => Cobalt-precorrin 5B. Cobalt-precorrin 5A + H2O <=> Cobalt-precorrin 5B + Acetaldehyde (R07772, EC 3.7.1.12). Catalysed by cobalt-precorrin 5A hydrolase: Jann_2924.
(8) Cobalt-precorrin 5B => Cobalt-precorrin 6. Reaction R07773. No gene is listed for this step.
(9) Cobalt-precorrin 6 => Cobalt-dihydro-precorrin 6. Cobalt-precorrin 6 + NADH + H+ <=> Cobalt-dihydro-precorrin 6 + NAD+ (R05812, EC 1.3.1.106). Catalysed by precorrin-6A/cobalt-precorrin-6A reductase: Jann_2926.
(10) Cobalt-dihydro-precorrin 6 => Cobalt-precorrin 7. Cobalt-dihydro-precorrin 6 + S-Adenosyl-L-methionine <=> Cobalt-precorrin 7 + S-Adenosyl-L-homocysteine + CO2 (R07774, EC 2.1.1.196). Catalysed by precorrin-6B C5,15-methyltransferase / cobalt-precorrin-6B C5,C15-methyltransferase: Jann_2925.
(11) Cobalt-precorrin 7 => Cobalt-precorrin 8. Cobalt-precorrin 7 + S-Adenosyl-L-methionine <=> Cobalt-precorrin 8 + S-Adenosyl-L-homocysteine (R07775, EC 2.1.1.289). Catalysed by precorrin-6B C5,15-methyltransferase / cobalt-precorrin-6B C5,C15-methyltransferase: Jann_2925.
(12) Cobalt-precorrin 8 <=> Cobyrinate (R05814, EC 5.4.99.60). Catalysed by precorrin-8X/cobalt-precorrin-8 methylmutase: Jann_2929.
(13) Cobyrinate => Cob(II)yrinate a,c diamide. Cobyrinate + 2 L-Glutamine + 2 ATP + 2 H2O <=> Cob(II)yrinate a,c diamide + 2 L-Glutamate + 2 ADP + 2 Orthophosphate (R05815, EC 6.3.5.11). Catalysed by cobyrinic acid a,c-diamide synthase: Jann_2922.

Heme biosynthesis, plants and bacteria, glutamate => heme (module M00121, partly present):
(1) L-Glutamate => L-Glutamyl-tRNA(Glu). tRNA(Glu) + L-Glutamate + ATP <=> L-Glutamyl-tRNA(Glu) + Diphosphate + AMP (R05578, EC 6.1.1.17). Catalysed by glutamyl-tRNA synthetase: Jann_1842, Jann_3636.
(2) L-Glutamyl-tRNA(Glu) => (S)-4-Amino-5-oxopentanoate. Reaction R04109. No gene is listed for this step.
(3) (S)-4-Amino-5-oxopentanoate => 5-Aminolevulinate. Reaction R02272. No gene is listed for this step.
(4) 5-Aminolevulinate => Porphobilinogen. 2 5-Aminolevulinate <=> Porphobilinogen + 2 H2O (R00036, EC 4.2.1.24). Catalysed by porphobilinogen synthase: Jann_2324.
(5) Porphobilinogen => Hydroxymethylbilane. 4 Porphobilinogen + H2O <=> Hydroxymethylbilane + 4 Ammonia (R00084, EC 2.5.1.61). Catalysed by hydroxymethylbilane synthase: Jann_3845.
(6) Hydroxymethylbilane => Uroporphyrinogen III. Hydroxymethylbilane <=> Uroporphyrinogen III + H2O (R03165, EC 4.2.1.75). Catalysed by uroporphyrinogen-III synthase: Jann_4081.
(7) Uroporphyrinogen III => Coproporphyrinogen III. Uroporphyrinogen III <=> Coproporphyrinogen III + 4 CO2 (R03197, EC 4.1.1.37). Catalysed by uroporphyrinogen decarboxylase: Jann_3846.
(8) Coproporphyrinogen III => Protoporphyrinogen IX. Coproporphyrinogen III + Oxygen <=> Protoporphyrinogen IX + 2 CO2 + 2 H2O (R03220, EC 1.3.3.3). Catalysed by coproporphyrinogen III oxidase: Jann_3848. Alternatively: Coproporphyrinogen III + 2 S-Adenosyl-L-methionine <=> Protoporphyrinogen IX + 2 CO2 + 2 L-Methionine + 2 5'-Deoxyadenosine (R06895, EC 1.3.98.3). Catalysed by oxygen-independent coproporphyrinogen III oxidase: hemN (Jann_3244), hemN (Jann_3859).
(9) Protoporphyrinogen IX => Protoporphyrin. Protoporphyrinogen IX + 3 Quinone <=> Protoporphyrin + 3 Hydroquinone (R09489, EC 1.3.5.3). Catalysed by menaquinone-dependent protoporphyrinogen oxidase: Jann_0852. Alternatively: Protoporphyrinogen IX + 3 Acceptor <=> Protoporphyrin + 3 Reduced acceptor (R12605, EC 1.3.99.-). Catalysed by protoporphyrinogen IX oxidase: Jann_0689, Jann_2017.
(10) Protoporphyrin => Heme. Protoporphyrin + Fe2+ <=> Heme + 2 H+ (R00310, EC 4.98.1.1). Catalysed by protoporphyrin/coproporphyrin ferrochelatase: Jann_0293.

Cobalamin biosynthesis, cobyrinate a,c-diamide => cobalamin (module M00122, partly present):
(1) Cob(II)yrinate a,c diamide => Adenosyl cobyrinate a,c diamide. 2 ATP + 2 Cob(II)yrinate a,c diamide + [Reduced NADPH---hemoprotein reductase] <=> 2 Triphosphate + 2 Adenosyl cobyrinate a,c diamide + [Oxidized NADPH---hemoprotein reductase] (R12184, EC 2.5.1.17). Catalysed by cob(I)alamin adenosyltransferase: Jann_0549; cob(I)alamin adenosyltransferase: Jann_2935.
(2) Adenosyl cobyrinate a,c diamide => Adenosyl cobyrinate hexaamide. Adenosyl cobyrinate a,c diamide + 4 L-Glutamine + 4 ATP + 4 H2O <=> Adenosyl cobyrinate hexaamide + 4 L-Glutamate + 4 Orthophosphate + 4 ADP (R05225, EC 6.3.5.10). Catalysed by adenosylcobyric acid synthase: Jann_2937.
(3) Adenosyl cobyrinate hexaamide => Adenosyl cobinamide. ATP + Adenosyl cobyrinate hexaamide + (R)-1-Aminopropan-2-ol <=> ADP + Orthophosphate + Adenosyl cobinamide (R07302, EC 6.3.1.10). Catalysed by cobalamin biosynthesis protein CobC: Jann_0369; adenosylcobinamide-phosphate synthase: Jann_0370.
(4) Adenosyl cobinamide => Adenosyl cobinamide phosphate. Adenosyl cobinamide + ATP <=> Adenosyl cobinamide phosphate + ADP (R05221, EC 2.7.1.156). Catalysed by adenosylcobinamide kinase / adenosylcobinamide-phosphate guanylyltransferase: Jann_0905. Alternatively: Adenosyl cobinamide + GTP <=> Adenosyl cobinamide phosphate + GDP (R06558, EC 2.7.1.156). Catalysed by adenosylcobinamide kinase / adenosylcobinamide-phosphate guanylyltransferase: Jann_0905.
  Alternative to steps 3-4: Adenosyl cobyrinate hexaamide => Adenosyl cobinamide phosphate. Adenosyl cobyrinate hexaamide + D-1-Aminopropan-2-ol O-phosphate + ATP <=> Adenosyl cobinamide phosphate + ADP + Orthophosphate (R06529, EC 6.3.1.10). Catalysed by cobalamin biosynthesis protein CobC: Jann_0369; adenosylcobinamide-phosphate synthase: Jann_0370.
(5) Adenosyl cobinamide phosphate => Adenosine-GDP-cobinamide. Adenosyl cobinamide phosphate + GTP <=> Adenosine-GDP-cobinamide + Diphosphate (R05222, EC 2.7.7.62). Catalysed by adenosylcobinamide kinase / adenosylcobinamide-phosphate guanylyltransferase: Jann_0905.
(6) New starting compound: Dimethylbenzimidazole => N1-(5-Phospho-alpha-D-ribosyl)-5,6-dimethylbenzimidazole. Nicotinate D-ribonucleotide + Dimethylbenzimidazole <=> Nicotinate + N1-(5-Phospho-alpha-D-ribosyl)-5,6-dimethylbenzimidazole + H+ (R04148, EC 2.4.2.21). Catalysed by nicotinate-nucleotide--dimethylbenzimidazole phosphoribosyltransferase: Jann_3305.
(7) N1-(5-Phospho-alpha-D-ribosyl)-5,6-dimethylbenzimidazole => alpha-Ribazole. Reaction R04594. No gene is listed for this step.
(8) Adenosine-GDP-cobinamide + alpha-Ribazole => Cobamide coenzyme. Cobamide coenzyme + GMP <=> Adenosine-GDP-cobinamide + alpha-Ribazole (R05223, EC 2.7.8.26). Catalysed by adenosylcobinamide-GDP ribazoletransferase: Jann_3306.

Further reactions:
  Coproporphyrin III => Fe-coproporphyrin III. Fe-coproporphyrin III + 2 H+ <=> Coproporphyrin III + Fe2+ (R11329, EC 4.99.1.9). Catalysed by protoporphyrin/coproporphyrin ferrochelatase: Jann_0293.
  Glycine => 5-Aminolevulinate. Succinyl-CoA + Glycine <=> 5-Aminolevulinate + CoA + CO2 (R00830, EC 2.3.1.37). Catalysed by 5-aminolevulinate synthase: hemA (Jann_0149), Jann_1933.
  Sirohydrochlorin => Siroheme. Siroheme + 2 H+ <=> Fe2+ + Sirohydrochlorin (R02864, EC 4.99.1.4). Catalysed by uroporphyrin-III C-methyltransferase / precorrin-2 dehydrogenase / sirohydrochlorin ferrochelatase: Jann_1775, Jann_3047.
  Cob(I)yrinate a,c diamide => Adenosyl cobyrinate a,c diamide. Cob(I)yrinate a,c diamide + ATP <=> Adenosyl cobyrinate a,c diamide + Triphosphate (R05220, EC 2.5.1.17). Catalysed by cob(I)alamin adenosyltransferase: Jann_0549; cob(I)alamin adenosyltransferase: Jann_2935.
  Uroporphyrinogen I => Coproporphyrinogen I. Uroporphyrinogen I <=> Coproporphyrinogen I + 4 CO2 (R04972, EC 4.1.1.37). Catalysed by uroporphyrinogen decarboxylase: Jann_3846.
  Protoporphyrin => Magnesium protoporphyrin. ATP + Protoporphyrin + Magnesium cation + H2O <=> ADP + Orthophosphate + Magnesium protoporphyrin + 2 H+ (R03877, EC 6.6.1.1). Catalysed by magnesium chelatase subunit H: bchH (Jann_0159); magnesium chelatase subunit D: bchD (Jann_0146); magnesium chelatase subunit I: bchI (Jann_0145).
  Magnesium protoporphyrin => Magnesium protoporphyrin monomethyl ester. S-Adenosyl-L-methionine + Magnesium protoporphyrin <=> S-Adenosyl-L-homocysteine + Magnesium protoporphyrin monomethyl ester (R04237, EC 2.1.1.11). Catalysed by magnesium-protoporphyrin O-methyltransferase: bchM (Jann_0157).
  Magnesium protoporphyrin monomethyl ester => 13(1)-Hydroxy-magnesium-protoporphyrin IX 13-monomethyl ester. Magnesium protoporphyrin monomethyl ester + NADPH + H+ + Oxygen <=> 13(1)-Hydroxy-magnesium-protoporphyrin IX 13-monomethyl ester + NADP+ + H2O (R06265, EC 1.14.13.81). Catalysed by magnesium-protoporphyrin IX monomethyl ester (oxidative) cyclase: acsF (Jann_0151).
  13(1)-Hydroxy-magnesium-protoporphyrin IX 13-monomethyl ester => 13(1)-Oxo-magnesium-protoporphyrin IX 13-monomethyl ester. 13(1)-Hydroxy-magnesium-protoporphyrin IX 13-monomethyl ester + NADPH + H+ + Oxygen <=> 13(1)-Oxo-magnesium-protoporphyrin IX 13-monomethyl ester + NADP+ + 2 H2O (R06266, EC 1.14.13.81). Catalysed by magnesium-protoporphyrin IX monomethyl ester (oxidative) cyclase: acsF.
  13(1)-Oxo-magnesium-protoporphyrin IX 13-monomethyl ester => Divinylprotochlorophyllide. 13(1)-Oxo-magnesium-protoporphyrin IX 13-monomethyl ester + NADPH + H+ + Oxygen <=> Divinylprotochlorophyllide + NADP+ + 2 H2O (R06267, EC 1.14.13.81). Catalysed by magnesium-protoporphyrin IX monomethyl ester (oxidative) cyclase: acsF.
  Chlorophyllide => Chlorophyll a. Chlorophyllide + Phytyl diphosphate <=> Chlorophyll a + Diphosphate (R06284, EC 2.5.1.62). Catalysed by chlorophyll/bacteriochlorophyll a synthase: bchG (Jann_0165).
  Chlorophyllide => 3-Vinylbacteriochlorophyllide a. Chlorophyllide + 2 Reduced ferredoxin + ATP + H2O + 2 H+ <=> 3-Vinylbacteriochlorophyllide a + 2 Oxidized ferredoxin + ADP + Orthophosphate (R09053, EC 1.3.7.15). Catalysed by 3,8-divinyl chlorophyllide a/chlorophyllide a reductase subunit X: bchX (Jann_0179); 3,8-divinyl chlorophyllide a/chlorophyllide a reductase subunit Y: bchY (Jann_0178); 3,8-divinyl chlorophyllide a/chlorophyllide a reductase subunit Z: bchZ (Jann_0177).
  3-Vinylbacteriochlorophyllide a => 3-Hydroxyethylbacteriochlorophyllide a. 3-Vinylbacteriochlorophyllide a + H2O <=> 3-Hydroxyethylbacteriochlorophyllide a (R09054, EC 4.2.1.165). Catalysed by 3-vinyl bacteriochlorophyllide hydratase: bchF (Jann_0162).
  3-Hydroxyethylbacteriochlorophyllide a => Bacteriochlorophyllide a. 3-Hydroxyethylbacteriochlorophyllide a + NAD+ <=> Bacteriochlorophyllide a + NADH + H+ (R09055, EC 1.1.1.396). Catalysed by bacteriochlorophyllide a dehydrogenase: bchC (Jann_0180).
  Bacteriochlorophyllide b => Geranylgeranyl bacteriochlorophyllide b. Bacteriochlorophyllide b + Geranylgeranyl diphosphate <=> Geranylgeranyl bacteriochlorophyllide b + Diphosphate (R11517, EC 2.5.1.133). Catalysed by chlorophyll/bacteriochlorophyll a synthase: bchG.
  Geranylgeranyl bacteriochlorophyllide b => Bacteriochlorophyll b. Geranylgeranyl bacteriochlorophyllide b + 3 NADPH + 3 H+ <=> Bacteriochlorophyll b + 3 NADP+ (R11518, EC 1.3.1.111). Catalysed by geranylgeranyl diphosphate/geranylgeranyl-bacteriochlorophyllide a reductase: bchP (Jann_0167).
  Bacteriochlorophyllide a => Geranylgeranyl bacteriochlorophyllide a. Geranylgeranyl diphosphate + Bacteriochlorophyllide a <=> Geranylgeranyl bacteriochlorophyllide a + Diphosphate (R11514, EC 2.5.1.133). Catalysed by chlorophyll/bacteriochlorophyll a synthase: bchG.
  Geranylgeranyl bacteriochlorophyllide a => Bacteriochlorophyll a. Bacteriochlorophyll a + 3 NADP+ <=> Geranylgeranyl bacteriochlorophyllide a + 3 NADPH + 3 H+ (R11226, EC 1.3.1.111). Catalysed by geranylgeranyl diphosphate/geranylgeranyl-bacteriochlorophyllide a reductase: bchP.
  Chlorophyllide => 3-Hydroxyethylchlorophyllide a. Chlorophyllide + H2O <=> 3-Hydroxyethylchlorophyllide a (R09059, EC 4.2.1.165). Catalysed by 3-vinyl bacteriochlorophyllide hydratase: bchF.
  3-Hydroxyethylchlorophyllide a => 3-Hydroxyethylbacteriochlorophyllide a. 3-Hydroxyethylchlorophyllide a + 2 Reduced ferredoxin + ATP + H2O + 2 H+ <=> 3-Hydroxyethylbacteriochlorophyllide a + 2 Oxidized ferredoxin + ADP + Orthophosphate (R09060, EC 1.3.7.15). Catalysed by 3,8-divinyl chlorophyllide a/chlorophyllide a reductase subunit X: bchX; 3,8-divinyl chlorophyllide a/chlorophyllide a reductase subunit Y: bchY; 3,8-divinyl chlorophyllide a/chlorophyllide a reductase subunit Z: bchZ.
  Chlorophyllide b => Chlorophyll b. Chlorophyllide b + Phytyl diphosphate <=> Chlorophyll b + Diphosphate (R09067, EC 2.5.1.62). Catalysed by chlorophyll/bacteriochlorophyll a synthase: bchG.
  Protochlorophyllide => Chlorophyllide. Chlorophyllide + Oxidized ferredoxin + 2 ADP + 2 Orthophosphate <=> Protochlorophyllide + Reduced ferredoxin + 2 ATP + 2 H2O (R06282, EC 1.3.7.7). Catalysed by light-independent protochlorophyllide reductase subunit L: bchL (Jann_0158); light-independent protochlorophyllide reductase subunit N: bchN (Jann_0161); light-independent protochlorophyllide reductase subunit B: bchB (Jann_0160).
  Heme => Heme O. Heme + H2O + trans,trans-Farnesyl diphosphate <=> Heme O + Diphosphate (R07411, EC 2.5.1.141). Catalysed by heme o synthase: Jann_3154.
  Heme O => Heme A. Heme O + H2O + 2 Acceptor <=> Heme A + 2 Reduced acceptor (R07412, EC 1.17.99.9). Catalysed by heme a synthase: Jann_2432.
  Heme => Biliverdin-IX-delta + Fe2+. Heme + 3 Reduced acceptor + 3 Oxygen <=> Biliverdin-IX-delta + CO + Fe2+ + 3 Acceptor + 3 H2O (R11816, EC 1.14.99.58). Catalysed by heme oxygenase (biliverdin-IX-beta and delta-forming): Jann_3613.
  Heme => Biliverdin-IX-beta + Fe2+. Heme + 3 Reduced acceptor + 3 Oxygen <=> Biliverdin-IX-beta + CO + Fe2+ + 3 Acceptor + 3 H2O (R11817, EC 1.14.99.58). Catalysed by heme oxygenase (biliverdin-IX-beta and delta-forming): Jann_3613.
  Cob(I)alamin => Cobamide coenzyme. ATP + Cob(I)alamin <=> Triphosphate + Cobamide coenzyme (R01492, EC 2.5.1.17). Catalysed by cob(I)alamin adenosyltransferase: Jann_0549; cob(I)alamin adenosyltransferase: Jann_2935.
  Cobinamide => Adenosyl cobinamide. ATP + Cobinamide <=> Triphosphate + Adenosyl cobinamide (R07268, EC 2.5.1.17). Catalysed by cob(I)alamin adenosyltransferase: Jann_0549; cob(I)alamin adenosyltransferase: Jann_2935.

Modules complete in this genome:
  Cobalamin biosynthesis, aerobic, uroporphyrinogen III => precorrin 2 => cobyrinate a,c-diamide (M00925)
